Pathway: Neuroactive ligand-receptor interaction - Rattus norvegicus (rat)
KEGG pathway rno04080
Organism: Rattus norvegicus (rat) (Eukaryotes > Animals > Mammals > Rodents)
The steps and any description are KEGG's general ones. This genome's genes are matched to them by orthology.
Class: Environmental Information Processing > Signaling molecules and interaction

Interactions and regulation (reference wiring, genes placed by orthology)
- Acetylcholine activates Chrm1 group (Chrm1, Chrm2, Chrm3, Chrm4, Chrm5).
- L-Adrenaline/L-Noradrenaline activates Adra1a group (Adra1a, Adra1b, Adra1d, Adra2a, Adra2b, Adra2c, Adrb1, Adrb2, Adrb3).
- Dopamine activates Drd1 group (Drd1, Drd2, Drd3, Drd4, Drd5).
- Ghrl activates Ghsr.
- Kiss1 activates Kiss1r.
- Pomc activates Mc1r group (Mc1r, Mc2r, Mc3r, Mc4r, Mc5r).
- Try5 group (Try5, Prss1, Prss2, Prss3b, 1810009J06Rikl, Prss3bl1, Prss3, Try10, Prss2l1, F2, Plg, Ctsg, Gzma, 102554637 [PRSS1_2_3]) activates F2r group (F2r, F2rl1, F2rl2, F2rl3).
- Uts2/Uts2b activates Uts2r.
- Avp activates Avpr1a/Avpr1b/Avpr2.
- Anandamide/2-Arachidonoylglycerol activates Cnr1/Cnr2.
- 2-Acetyl-1-alkyl-sn-glycero-3-phosphocholine activates Ptafr.
- Calcb group (Calcb, Calca, Adm, Adm2, Iapp) activates Calcr/Calcrl.
- Crh group (Crh, Ucn, Ucn2, Ucn3) activates Crhr1/Crhr2.
- Calcitonin activates Calcr/Calcrl.
- Slurp1 group (Slurp1, Slurp2, Lypd6, Lypd6b, Lynx1) activates Chrna1 group (Chrna1, Chrna2, Chrna3, Chrna4, Chrna5, Chrna6, Chrna7, Chrna9, Chrna10, Chrnb1, Chrnb2, Chrnb3, Chrnb4, Chrnd, Chrne, Chrng).
- N-Acetylaspartylglutamate activates Grin1 group (Grin1, Grin2a, Grin2b, Grin2c, Grin2d, Grin3a, Grin3b).
- 4-Aminobutanoate activates Gabra4 group (Gabra4, Gabra3, Gabra2, Gabra1, Gabra5, Gabra6, Gabrb3, Gabrb1, Gabrb2, Gabrd, Gabre, Gabrg1, Gabrg2, Gabrg3, Gabrp, Gabrr3, Gabrr1, Gabrr2, Gabrq).
- Acetylcholine activates Chrna1 group.
- Serotonin activates Htr1a group (Htr1a, Htr1b, Htr1d, Htr1f, Htr2c, Htr2b, Htr2a, Htr4, Htr5a, Htr5b, Htr6, Htr7).
- Histamine activates Hrh1 group (Hrh1, Hrh2, Hrh3, Hrh4).
- Tyramine/Tryptamine/Octopamine activates Taar1 group (Taar1, Taar2, Taar4, Taar5, Taar6, Taar7a, Taar7b, Taar7h, Taar7g, Taar7e, Taar7d, Taar8a, Taar8c, Taar8b, Taar9, Taar3, Taar7c).
- Nmu/Nms activates Nmur1/Nmur2.
- Npff/Npvf activates Npffr1/Npffr2.
- Prlh activates Prlhr.
- Pmch activates Mchr1.
- Gnrh1 activates Gnrhr.
- Trh activates Mlnr/Trhr.
- Gip activates Gipr.
- Gcg activates Gcgr.
- Gcg activates Glp1r/Glp2r.
- ATP/UTP/ADP activates P2rx1 group (P2rx1, P2rx2, P2rx3, P2rx4, P2rx5, P2rx7, P2rx6).
- L-Glutamate activates Gria1 group (Gria1, Gria2, Gria3, Gria4, Grik1, Grik2, Grik3, Grik4, Grik5, Grid1, Grid2, Grin1, Grin2a, Grin2b, Grin2c, Grin2d, Grin3a, Grin3b).
- L-Aspartate activates Gria1 group.
- L-Cysteate activates Gria1 group.
- L-Homocysteic acid activates Gria1 group.
- Apela activates Aplnr.
- Agt activates Agtr1a/Agtr1b/Agtr2.
- Apln activates Aplnr.
- Npy/Pyy/Ppy activates Npy1r group (Npy1r, Npy2r, Npy4r, Npy5r, Gpr83, Pgr15l).
- Npw/Npb activates Npbwr1.
- Nps activates Npsr1.
- Fshb/Cga activates Fshr.
- Lhb/Cga activates Lhcgr.
- Tshb/Cga activates Tshr.
- Gpha2/Gphb5 activates Tshr.
- Melatonin activates Mtnr1a/Mtnr1b/Gpr50.
- 1-Acyl-sn-glycerol 3-phosphate activates Lpar4 group (Lpar4, Lpar1, Lpar2, Lpar3).
- Ghrh activates Ghrhr.
- Pth/Pth2 activates Pth1r/Pth2r.
- Adcyap1 activates Adcyap1r1.
- Glycine activates Glra1 group (Glra1, Glra2, Glra3, Glrb).
- beta-Alanine activates Glra1 group.
- Taurine activates Glra1 group.
- N-Arachidonyldopamine activates Trpv1.
- Nmb/Grp activates Nmbr/Grpr/Brs3.
- Kng2/Kng2l1/Kng1 activates Bdkrb1/Bdkrb2.
- C3 activates C3ar1.
- Bombesin activates Nmbr/Grpr/Brs3.
- Nts activates Ntsr1/Ntsr2.
- Pomc group (Pomc, Penk, Pdyn, Pnoc) activates Oprd1 group (Oprd1, Oprk1, Oprm1, Oprl1).
- Qrfp activates Qrfpr/Qrfprl.
- Morphine activates Oprd1 group.
- Endomorphin-1/Endomorphin-2 activates Oprd1 group.
- Prostaglandin D2 activates Ptgdrl1/Ptgdr.
- Prostaglandin E2 activates Ptger1 group (Ptger1, Ptger2, Ptger3, Ptger4).
- Sphingosine 1-phosphate/Sphinganine 1-phosphate activates S1pr1 group (S1pr1, S1pr3, S1pr2, S1pr4, S1pr5).
- Leukotriene B4 activates Ltb4r/Ltb4r2.
- Sct activates Sctr.
- Vip activates Vipr1/Vipr2.
- N-Oleoyldopamine activates Trpv1.
- Anandamide activates Trpv1.
- Porphyrin activates Tspo.
- Palmitoylethanolamide activates Trpv1.
- C5 activates C5ar1.
- Cck activates Cckar/Cckbr.
- Vgf activates C3ar1.
- Lipoxin A4 activates Fpr1 group (Fpr1, Fpr2l1, Fpr2, Fpr2l2, Fpr2l3).
- Oxt activates Oxtr.
- Sst/Cort activates Sstr1 group (Sstr1, Sstr2, Sstr3, Sstr4, Sstr5).
- Hcrt activates Hcrtr1/Hcrtr2.
- Prostaglandin F2alpha activates Ptgfr.
- Prostaglandin I2 activates Ptgir.
- Thromboxane A2 activates Tbxa2r.
- Agt activates Mas1.
- Rln1 group (Rln1, Rln3, Insl3, Insl5) activates Rxfp1/Rxfp2/Rxfp3.
- L-Glutamate/L-Aspartate/L-Cysteate activates Grm1 group (Grm1, Grm2, Grm3, Grm4, Grm5, Grm6, Grm7, Grm8).
- Gh1 activates Ghr.
- Cortisol activates Nr3c1.
- Triiodothyronine/Thyroxine activates Thra/Thrb.
- Edn1/Edn2/Edn3 activates Ednra/Ednrb.
- Gal/Galp activates Galr1/Galr2/Galr3.
- Spx activates Galr1/Galr2/Galr3.
- Tac1/Tac4 activates Tacr1.
- Tac1 activates Tacr2.
- Tac3 activates Tacr3.
- Adenosine activates Adora1 group (Adora1, Adora2a, Adora2b, Adora3).
- ATP/UTP/ADP activates P2ry2 group (P2ry2, P2ry1, P2ry4, P2ry6, Lpar6, P2ry10b, P2ry10, Lpar4, Gpr35, P2ry14, P2ry13).
- Leukotriene C4/Leukotriene D4/Leukotriene E4 activates Cysltr1/Cysltr2.
- 4-Aminobutanoate activates Gabbr1/Gabbr2/Gpr156.
- Lep activates Lepr.
- Prl5a1/Prl6a1/Prl activates Prlr.
- Progesterone activates Pgrmc1/Pgrmc2.
- Progesterone activates Paqr9.
- Progesterone activates Pgrmc1/Pgrmc2.

Genes
- 102554637: anionic trypsin-2 [K01312; EC 3.4.21.4]
- Try5 (103690254): trypsin-4 isoform X1 [K01312; EC 3.4.21.4]
- Prss1 (24691): serine protease 1 precursor [K01312; EC 3.4.21.4]
- Prss2 (25052): anionic trypsin-2 precursor [K01312; EC 3.4.21.4]
- Prss3b (286911): cationic trypsin-3 precursor [K01312; EC 3.4.21.4]
- 1810009J06Rikl (286960): trypsin-4 precursor [K01312; EC 3.4.21.4]
- Prss3bl1 (312273): trypsin V-A precursor [K01312; EC 3.4.21.4]
- Prss3 (362347): serine protease 3 precursor [K01312; EC 3.4.21.4]
- Try10 (408247): trypsin 10 precursor [K01312; EC 3.4.21.4]
- Prss2l1 (683849): anionic trypsin-2 [K01312; EC 3.4.21.4]
- F2 (29251): prothrombin precursor [K01313; EC 3.4.21.5]
- Plg (85253): plasminogen precursor [K01315; EC 3.4.21.7]
- Ctsg (290257): cathepsin G precursor [K01319; EC 3.4.21.20]
- Gzma (266708): granzyme A precursor [K01352; EC 3.4.21.78]
- Kng2 (24903): T-kininogen 1 precursor [K03898]
- Kng2l1 (25087): kininogen-1 isoform 1 precursor [K03898]
- Kng1 (288001): T-kininogen 2 precursor [K03898]
- F2r (25439): proteinase-activated receptor 1 precursor [K03914]
- Bdkrb1 (81509): B1 bradykinin receptor [K03915]
- Bdkrb2 (25245): B2 bradykinin receptor isoform 2 [K03916]
- C3 (24232): complement C3 precursor [K03990]
- C5 (362119): complement C5 precursor [K03994]
- C3ar1 (84007): C3a anaphylatoxin chemotactic receptor [K04009]
- C5ar1 (113959): C5a anaphylatoxin chemotactic receptor 1 [K04010]
- Chrm1 (25229): muscarinic acetylcholine receptor M1 [K04129]
- Chrm2 (81645): muscarinic acetylcholine receptor M2 [K04130]
- Chrm3 (24260): muscarinic acetylcholine receptor M3 [K04131]
- Chrm4 (25111): muscarinic acetylcholine receptor M4 [K04132]
- Chrm5 (53949): muscarinic acetylcholine receptor M5 [K04133]
- Adra1a (29412): alpha-1A adrenergic receptor [K04135]
- Adra1b (24173): alpha-1B adrenergic receptor [K04136]
- Adra1d (29413): alpha-1D adrenergic receptor [K04137]
- Adra2a (25083): alpha-2A adrenergic receptor [K04138]
- Adra2b (24174): alpha-2B adrenergic receptor [K04139]
- Adra2c (24175): alpha-2C adrenergic receptor [K04140]
- Adrb1 (24925): beta-1 adrenergic receptor [K04141]
- Adrb2 (24176): beta-2 adrenergic receptor [K04142]
- Adrb3 (25645): beta-3 adrenergic receptor [K04143]
- Drd1 (24316): D(1A) dopamine receptor [K04144]
- Drd2 (24318): D(2) dopamine receptor [K04145]
- Drd3 (29238): D(3) dopamine receptor [K04146]
- Drd4 (25432): D(4) dopamine receptor [K04147]
- Hrh1 (24448): histamine H1 receptor [K04149]
- Hrh2 (25461): histamine H2 receptor [K04150]
- Hrh3 (85268): histamine H3 receptor isoform H3A [K04151]
- Hrh4 (170704): histamine H4 receptor [K04152]
- Htr1a (24473): 5-hydroxytryptamine receptor 1A [K04153]
- Htr1b (25075): 5-hydroxytryptamine receptor 1B [K04153]
- Htr1d (25323): 5-hydroxytryptamine receptor 1D [K04153]
- Htr1f (60448): 5-hydroxytryptamine receptor 1F [K04153]
- Htr2c (25187): 5-hydroxytryptamine receptor 2C [K04157]
- Htr2b (29581): 5-hydroxytryptamine receptor 2B [K04157]
- Htr2a (29595): 5-hydroxytryptamine receptor 2A [K04157]
- Htr4 (25324): 5-hydroxytryptamine receptor 4 [K04160]
- Htr5a (25689): 5-hydroxytryptamine receptor 5A [K04161]
- Htr5b (79247): 5-hydroxytryptamine receptor 5B [K04161]
- Htr6 (64354): 5-hydroxytryptamine receptor 6 [K04162]
- Htr7 (65032): 5-hydroxytryptamine receptor 7 [K04163]
- Agtr1a (24180): type-1A angiotensin II receptor [K04166]
- Agtr1b (81638): type-1B angiotensin II receptor [K04166]
- Agtr2 (24182): type-2 angiotensin II receptor [K04167]
- Nmbr (25264): neuromedin-B receptor [K04168]
- Grpr (24938): gastrin-releasing peptide receptor [K04169]
- Brs3 (260319): bombesin receptor subtype-3 [K04170]
- Fpr1 (292409): fMet-Leu-Phe receptor [K04172]
- Fpr2l1 (292419): formyl peptide receptor, related sequence 3 [K04173]
- Fpr2 (690158): formyl peptide receptor 2-like [K04173]
- Fpr2l2 (690198): formyl peptide receptor-related sequence 4 [K04173]
- Fpr2l3 (690230): formyl peptide receptor-related sequence 7 [K04173]
- Aplnr (83518): apelin receptor [K04174]
- Cckar (24889): cholecystokinin receptor type A [K04194]
- Cckbr (25706): gastrin/cholecystokinin type B receptor [K04195]
- Ednra (24326): endothelin-1 receptor precursor [K04197]
- Ednrb (50672): endothelin receptor type B precursor [K04198]
- Mc1r (102552838): melanocyte-stimulating hormone receptor [K04199]
- Mc2r (282839): adrenocorticotropic hormone receptor [K04200]
- Mc3r (29310): melanocortin receptor 3 [K04201]
- Mc4r (25635): melanocortin receptor 4 [K04202]
- Mc5r (25726): melanocortin receptor 5 [K04203]
- Npy1r (29358): neuropeptide Y receptor type 1 [K04204]
- Npy2r (66024): neuropeptide Y receptor type 2 [K04205]
- Npy4r (29471): neuropeptide Y receptor type 4 [K04206]
- Npy5r (25340): neuropeptide Y receptor type 5 [K04207]
- Gpr83 (140595): probable G-protein coupled receptor 83 precursor [K04210]
- Pgr15l (296867): G protein-coupled receptor 15-like K [K04210]
- Ntsr1 (366274): neurotensin receptor type 1 [K04211]
- Ntsr2 (64636): neurotensin receptor type 2 [K04212]
- Oprd1 (24613): delta-type opioid receptor [K04213]
- Oprk1 (29335): kappa-type opioid receptor isoform 1 [K04214]
- Oprm1 (25601): mu-type opioid receptor isoform 1 [K04215]
- Oprl1 (29256): nociceptin receptor isoform 1 [K04216]
- Sstr1 (25033): somatostatin receptor type 1 [K04217]
- Sstr2 (54305): somatostatin receptor type 2 [K04218]
- Sstr3 (171044): somatostatin receptor type 3 [K04219]
- Sstr4 (25555): somatostatin receptor type 4 [K04220]
- Sstr5 (25354): somatostatin receptor type 5 [K04221]
- Tacr1 (24807): substance-P receptor [K04222]
- Tacr2 (25007): substance-K receptor [K04223]
- Tacr3 (24808): neuromedin-K receptor [K04224]
- Avpr1a (25107): vasopressin V1a receptor [K04226]
- Avpr1b (100909648): vasopressin V1b receptor [K04227]
- Avpr2 (25108): vasopressin V2 receptor [K04228]
- Oxtr (25342): oxytocin receptor [K04229]
- Galr1 (50577): galanin receptor type 1 [K04230]
- Galr2 (29234): galanin receptor type 2 [K04231]
- Galr3 (29235): galanin receptor type 3 [K04232]
- F2rl1 (116677): proteinase-activated receptor 2 precursor [K04234]
- F2rl2 (29636): proteinase-activated receptor 3 precursor [K04235]
- F2rl3 (116498): proteinase-activated receptor 4 [K04236]
- Hcrtr1 (25593): orexin/Hypocretin receptor type 1 [K04238]
- Hcrtr2 (25605): orexin receptor type 2 isoform 1 [K04239]
- Npffr1 (64107): neuropeptide FF receptor 1 [K04240]
- Uts2r (57305): urotensin-2 receptor [K04241]
- Fshr (25449): follicle-stimulating hormone receptor precursor [K04247]
- Lhcgr (25477): lutropin-choriogonadotropic hormone receptor precursor [K04248]
- Tshr (25360): thyrotropin receptor precursor [K04249]
- Ptger1 (25637): prostaglandin E2 receptor EP1 subtype [K04258]
- Ptger2 (81752): prostaglandin E2 receptor EP2 subtype [K04259]
- Ptger3 (24929): prostaglandin E2 receptor EP3 subtype [K04260]
- Ptger4 (84023): prostaglandin E2 receptor EP4 subtype [K04261]
- Ptgfr (25652): prostaglandin F2-alpha receptor [K04262]
- Ptgir (292661): prostacyclin receptor [K04263]
- Tbxa2r (24816): thromboxane A2 receptor [K04264]
- Adora1 (29290): adenosine receptor A1 [K04265]
- Adora2a (25369): adenosine receptor A2a A2AR [K04266]
- Adora2b (29316): adenosine receptor A2b [K04267]
- Adora3 (100911796): adenosine receptor A3-like isoform b [K04268]
- P2ry2 (29597): P2Y purinoceptor 2 [K04269]
- P2ry1 (25265): P2Y purinoceptor 1 [K04270]
- P2ry4 (63843): P2Y purinoceptor 4 [K04271]
- P2ry6 (117264): P2Y purinoceptor 6 [K04272]
- Lpar6 (691774): lysophosphatidic acid receptor 6 [K04273]
- P2ry10b (302377): P2Y receptor family member 10B [K04274]
- P2ry10 (317219): putative P2Y purinoceptor 10 [K04274]
- Lpar4 (302378): lysophosphatidic acid receptor 4 [K04275]
- Gpr35 (367315): G-protein coupled receptor 35 [K04276]
- Cnr1 (25248): cannabinoid receptor 1 [K04277]
- Cnr2 (57302): cannabinoid receptor 2 isoform 1 [K04278]
- Ptafr (58949): platelet-activating factor receptor [K04279]
- Gnrhr (81668): gonadotropin-releasing hormone receptor [K04280]
- Mlnr (252859): motilin receptor [K04282]
- Trhr (25570): thyrotropin-releasing hormone receptor [K04282]
- Ghsr (84022): growth hormone secretagogue receptor type 1 [K04284]
- Mtnr1a (114211): melatonin receptor type 1A [K04285]
- Mtnr1b (192646): melatonin receptor type 1B precursor [K04286]
- Gpr50 (117097): melatonin-related receptor [K04287]
- S1pr1 (29733): sphingosine 1-phosphate receptor 1 [K04288]
- Lpar1 (116744): lysophosphatidic acid receptor 1 [K04289]
- S1pr3 (306792): sphingosine 1-phosphate receptor 3 [K04290]
- Lpar2 (498609): lysophosphatidic acid receptor 2 [K04291]
- S1pr2 (29415): sphingosine 1-phosphate receptor 2 [K04292]
- S1pr4 (314649): sphingosine 1-phosphate receptor 4 [K04293]
- Lpar3 (66025): lysophosphatidic acid receptor 3 [K04294]
- S1pr5 (60399): sphingosine 1-phosphate receptor 5 [K04295]
- Ltb4r (59264): leukotriene B4 receptor 1 [K04296]
- Ltb4r2 (114098): leukotriene B4 receptor 2 [K04297]
- P2ry14 (171108): P2Y purinoceptor 14 [K04299]
- Mas1 (25153): proto-oncogene Mas [K04303]
- Rxfp1 (295144): relaxin receptor 1 precursor [K04306]
- Rxfp2 (363866): relaxin receptor 2 precursor [K04307]
- Prlhr (246075): prolactin-releasing peptide receptor [K04314]
- Mchr1 (83567): melanin-concentrating hormone receptor 1 [K04320]
- Cysltr1 (114099): cysteinyl leukotriene receptor 1 [K04322]
- Cysltr2 (170926): cysteinyl leukotriene receptor 2 [K04323]
- Ptgdrl1 (498475): prostaglandin D2 receptor [K04332]
- Ptgdr (63889): prostaglandin D2 receptor-like [K04332]
- Calcr (116506): calcitonin receptor isoform 1b precursor [K04576]
- Calcrl (25029): calcitonin gene-related peptide type 1 receptor precursor [K04577]
- Crhr1 (58959): corticotropin-releasing factor receptor 1 isoform 1 precursor [K04578]
- Crhr2 (64680): corticotropin-releasing factor receptor 2 precursor [K04579]
- Gipr (25024): gastric inhibitory polypeptide receptor precursor [K04580]
- Glp1r (25051): glucagon-like peptide 1 receptor precursor [K04581]
- Glp2r (60432): glucagon-like peptide 2 receptor [K04582]
- Gcgr (24953): glucagon receptor precursor [K04583]
- Ghrhr (25321): growth hormone-releasing hormone receptor isoform 1 precursor [K04584]
- Pth1r (56813): parathyroid hormone/parathyroid hormone-related peptide receptor precursor [K04585]
- Pth2r (81753): parathyroid hormone 2 receptor precursor [K04586]
- Adcyap1r1 (24167): pituitary adenylate cyclase-activating polypeptide type I receptor isoform a precursor [K04587]
- Sctr (81779): secretin receptor precursor [K04588]
- Vipr1 (24875): vasoactive intestinal polypeptide receptor 1 precursor [K04589]
- Vipr2 (29555): vasoactive intestinal polypeptide receptor 2 precursor [K04590]
- Grm1 (24414): metabotropic glutamate receptor 1 isoform alpha precursor [K04603]
- Grm5 (24418): metabotropic glutamate receptor 5 precursor [K04604]
- Grm2 (24415): metabotropic glutamate receptor 2 precursor [K04605]
- Grm3 (24416): metabotropic glutamate receptor 3 precursor [K04606]
- Grm4 (24417): metabotropic glutamate receptor 4 precursor [K04607]
- Grm6 (24419): metabotropic glutamate receptor 6 precursor [K04608]
- Grm7 (81672): metabotropic glutamate receptor 7 precursor [K04609]
- Grm8 (60590): metabotropic glutamate receptor 8 precursor [K04610]
- Gabbr1 (81657): gamma-aminobutyric acid type B receptor subunit 1 precursor [K04615]
- Gabbr2 (83633): gamma-aminobutyric acid type B receptor subunit 2 precursor [K04615]
- Gpr156 (260430): probable G-protein coupled receptor 156 [K04617]
- Chrna1 (79557): acetylcholine receptor subunit alpha precursor [K04803]
- Chrna2 (170945): nicotinic acetylcholine receptor alpha-2 [K04804]
- Chrna3 (25101): nicotinic acetylcholine receptor alpha-3 [K04805]
- Chrna4 (25590): nicotinic acetylcholine receptor alpha-4 [K04806]
- Chrna5 (25102): nicotinic acetylcholine receptor alpha-5 [K04807]
- Chrna6 (81721): nicotinic acetylcholine receptor alpha-6 [K04808]
- Chrna7 (25302): neuronal acetylcholine receptor subunit alpha-7 precursor [K04809]
- Chrna9 (65024): nicotinic acetylcholine receptor alpha-9 [K04810]
- Chrna10 (64574): nicotinic acetylcholine receptor alpha-10 [K04811]
- Chrnb1 (24261): nicotinic acetylcholine receptor beta-1 [K04812]
- Chrnb2 (54239): nicotinic acetylcholine receptor beta-2 [K04813]
- Chrnb3 (171131): nicotinic acetylcholine receptor beta-3 [K04814]
- Chrnb4 (25103): nicotinic acetylcholine receptor beta-4 [K04815]
- Chrnd (54240): nicotinic acetylcholine receptor delta [K04816]
- Chrne (29422): nicotinic acetylcholine receptor epsilon [K04817]
- Chrng (25753): nicotinic acetylcholine receptor gamma [K04818]
- Taar1 (113914): trace amine-associated receptor 1 [K05051]
- Taar2 (294121): trace amine-associated receptor 2 [K05051]
- Taar4 (294122): trace amine-associated receptor 4 [K05051]
- Taar5 (294123): trace amine-associated receptor 5 [K05051]
- Taar6 (294124): trace amine-associated receptor 6 [K05051]
- Taar7a (294125): trace amine-associated receptor 7a [K05051]
- Taar7b (294126): trace amine-associated receptor 7b [K05051]
- Taar7h (294130): trace amine-associated receptor 7h [K05051]
- Taar7g (294131): trace amine-associated receptor 7g [K05051]
- Taar7e (294133): trace amine-associated receptor 7e [K05051]
- Taar7d (294134): trace amine-associated receptor 7d [K05051]
- Taar8a (319104): trace amine-associated receptor 8a [K05051]
- Taar8c (319105): trace amine-associated receptor 8c [K05051]
- Taar8b (319106): trace amine-associated receptor 8b [K05051]
- Taar9 (319107): trace amine-associated receptor 9 [K05051]
- Taar3 (494319): trace amine-associated receptor 3 [K05051]
- Taar7c (494535): trace amine-associated receptor 7c [K05051]
- Nmur1 (65276): neuromedin-U receptor 1 [K05052]
- Nmur2 (64042): neuromedin-U receptor 2 [K05053]
- Lepr (24536): leptin receptor precursor [K05062]
- Ghr (25235): growth hormone receptor precursor [K05080]
- Prlr (24684): prolactin receptor isoform a precursor [K05081]
- Gabra4 (140675): gamma-aminobutyric acid receptor subunit alpha-4 precursor [K05175]
- Gabra3 (24947): gamma-aminobutyric acid receptor subunit alpha-3 precursor [K05175]
- Gabra2 (289606): gamma-aminobutyric acid receptor subunit alpha-2 precursor [K05175]
- Gabra1 (29705): gamma-aminobutyric acid receptor subunit alpha-1 precursor [K05175]
- Gabra5 (29707): gamma-aminobutyric acid receptor subunit alpha-5 precursor [K05175]
- Gabra6 (29708): gamma-aminobutyric acid receptor subunit alpha-6 precursor [K05175]
- Gabrb3 (24922): gamma-aminobutyric acid receptor subunit beta-3 precursor [K05181]
- Gabrb1 (25450): gamma-aminobutyric acid receptor subunit beta-1 precursor [K05181]
- Gabrb2 (25451): gamma-aminobutyric acid receptor subunit beta-2 precursor [K05181]
- Gabrd (29689): gamma-aminobutyric acid receptor subunit delta precursor [K05184]
- Gabre (65191): gamma-aminobutyric acid receptor subunit epsilon precursor [K05185]
- Gabrg1 (140674): gamma-aminobutyric acid receptor subunit gamma-1 precursor [K05186]
- Gabrg2 (29709): gamma-aminobutyric acid receptor subunit gamma-2 isoform 2 precursor [K05186]
- Gabrg3 (79211): gamma-aminobutyric acid receptor subunit gamma-3 precursor [K05186]
- Gabrp (81658): gamma-aminobutyric acid receptor subunit pi precursor [K05189]
- Gabrr3 (192258): gamma-aminobutyric acid receptor subunit rho-3 precursor [K05190]
- Gabrr1 (29694): gamma-aminobutyric acid receptor subunit rho-1 precursor [K05190]
- Gabrr2 (29695): gamma-aminobutyric acid receptor subunit rho-2 precursor [K05190]
- Gabrq (65187): gamma-aminobutyric acid receptor subunit theta precursor [K05192]
- Glra1 (25674): glycine receptor subunit alpha-1 precursor [K05193]
- Glra2 (24397): glycine receptor alpha-2 [K05194]
- Glra3 (114516): glycine receptor alpha-3 [K05195]
- Glrb (25456): glycine receptor subunit beta precursor [K05196]
- Gria1 (50592): glutamate receptor 1 precursor [K05197]
- Gria2 (29627): glutamate receptor 2 isoform 2 precursor [K05198]
- Gria3 (29628): glutamate receptor 3 isoform 2 precursor [K05199]
- Gria4 (29629): glutamate receptor 4 isoform 2 precursor [K05200]
- Grik1 (29559): glutamate receptor ionotropic, kainate 1 isoform 1 precursor [K05201]
- Grik2 (54257): glutamate receptor ionotropic, kainate 2 precursor [K05202]
- Grik3 (298521): glutamate receptor ionotropic, kainate 3 isoform 1 precursor [K05203]
- Grik4 (24406): glutamate receptor ionotropic, kainate 4 precursor [K05204]
- Grik5 (24407): glutamate receptor ionotropic, kainate 5 precursor [K05205]
- Grid1 (79219): glutamate receptor delta-1 subunit [K05206]
- Grid2 (79220): glutamate receptor ionotropic, delta-2 precursor [K05207]
- Grin1 (24408): glutamate receptor ionotropic, NMDA 1 isoform 1a precursor [K05208]
- Grin2a (24409): glutamate receptor ionotropic, NMDA 2A precursor [K05209]
- Grin2b (24410): glutamate receptor ionotropic, NMDA 2B precursor [K05210]
- Grin2c (24411): glutamate receptor ionotropic, NMDA 2C [K05211]
- Grin2d (24412): glutamate receptor ionotropic, NMDA 2D precursor [K05212]
- Grin3a (191573): glutamate receptor ionotropic, NMDA 3A isoform 1 precursor [K05213]
- Grin3b (170796): glutamate receptor ionotropic, NMDA 3B precursor [K05214]
- P2rx1 (25505): P2X purinoceptor 1 isoform 1 [K05215]
- P2rx2 (114115): P2X purinoceptor 2 [K05216]
- P2rx3 (81739): P2X purinoceptor 3 isoform 1 [K05217]
- P2rx4 (29659): P2X purinoceptor 4 [K05218]
- P2rx5 (113995): P2X purinoceptor 5 [K05219]
- P2rx7 (29665): P2X purinoceptor 7 [K05220]
- P2rx6 (25041): P2X purinoceptor 6 [K05221]
- Trpv1 (83810): transient receptor potential cation channel subfamily V member 1 [K05222]
- Nmb (499194): neuromedin-B precursor [K05223]
- Grp (171101): gastrin-releasing peptide preproprotein [K05224]
- Apln (58812): apelin preproprotein [K05225]
- Cck (25298): cholecystokinin preproprotein [K05226]
- Edn3 (366270): endothelin-3 precursor [K05227]
- Pomc (24664): pro-opiomelanocortin precursor [K05228]
- Pmch (24659): pro-MCH precursor [K05229]
- Npy (24604): pro-neuropeptide Y preproprotein [K05232]
- Pyy (287730): peptide YY precursor [K05233]
- Ppy (24677): pancreatic prohormone precursor [K05234]
- Nts (299757): neurotensin/neuromedin N precursor [K05235]
- Sst (24797): somatostatin precursor [K05237]
- Cort (25305): cortistatin preproprotein [K05238]
- Tac1 (24806): protachykinin-1 isoform a precursor [K05239]
- Tac3 (29191): tachykinin-3 precursor [K05240]
- Tac4 (282829): tachykinin-4 preproprotein [K05241]
- Avp (24221): vasopressin-neurophysin 2-copeptin preproprotein [K05242]
- Oxt (25504): oxytocin-neurophysin 1 preproprotein [K05243]
- Gal (29141): galanin peptides preproprotein [K05244]
- Hcrt (25723): hypocretin neuropeptide precursor precursor [K05246]
- Npff (60337): pro-FMRFamide-related neuropeptide FF preproprotein [K05247]
- Uts2 (29180): urotensin-2 precursor [K05248]
- Nmu (63887): neuromedin-U precursor [K05249]
- Fshb (25447): follitropin subunit beta precursor [K05250]
- Tshb (25653): thyrotropin subunit beta precursor [K05251]
- Gnrh1 (25194): progonadoliberin-1 precursor [K05252]
- Trh (25569): thyrotropin releasing hormone preproprotein [K05253]
- Ghrl (59301): appetite-regulating hormone preproprotein [K05254]
- Crh (81648): corticoliberin precursor [K05256]
- Ucn2 (170896): urocortin-2 precursor [K05257]
- Ucn3 (498791): urocortin-3 precursor [K05257]
- Gip (25040): gastric inhibitory polypeptide precursor [K05258]
- Gcg (24952): pro-glucagon preproprotein [K05259]
- Ghrh (29446): somatoliberin precursor [K05260]
- Pth (24694): parathyroid hormone precursor [K05261]
- Adcyap1 (24166): pituitary adenylate cyclase-activating polypeptide precursor [K05262]
- Sct (24769): secretin precursor [K05263]
- Vip (117064): VIP peptides preproprotein [K05264]
- Mln (100126231): promotilin [K05265]
- Npb (259222): neuropeptide B precursor [K05267]
- Npbwr1 (297795): neuropeptides B/W receptor type 1 [K05268]
- Prlh (63850): prolactin-releasing peptide precursor [K05269]
- Lep (25608): leptin precursor [K05424]
- Gh1 (24391): somatotropin precursor [K05438]
- Prl5a1 (171556): prolactin-5A1 precursor [K05439]
- Prl6a1 (24657): prolactin-6A1 precursor [K05439]
- Prl (24683): prolactin precursor [K05439]
- Thra (81812): c-erbAalpha2 isoform TRalpha2 [K05547]
- Tspo (24230): translocator protein [K05770]
- Nr3c1 (24413): glucocorticoid receptor [K05771]
- Drd5 (25195): D(1B) dopamine receptor [K05840]
- Iapp (24476): islet amyloid polypeptide precursor [K08039]
- Thrb (24831): thyroid hormone receptor beta isoform 2 [K08362]
- Kiss1r (78976): kiSS-1 receptor isoform 1 [K08374]
- Npffr2 (78964): neuropeptide FF receptor 2 [K08375]
- Npsr1 (300458): neuropeptide S receptor [K08376]
- Qrfpr (310327): pyroglutamylated RF-amide peptide receptor [K08378]
- Qrfprl (500157): uncharacterized protein LOC500157 [K08378]
- P2ry13 (310444): P2Y purinoceptor 13 [K08388]
- Rxfp3 (294807): relaxin-3 receptor 1 [K08397]
- Lhb (25329): lutropin subunit beta isoform 1 precursor [K08521]
- Cga (116700): glycoprotein hormones alpha chain precursor [K08522]
- Agt (24179): angiotensinogen precursor [K09821]
- Calcb (171519): calcitonin gene-related peptide 2 [K12332]
- Calca (24241): calcitonin gene-related peptide 1 isoform Cgrp preproprotein [K12332]
- Adm (25026): pro-adrenomedullin precursor [K12333]
- Pdyn (29190): proenkephalin-B preproprotein [K15840]
- Edn1 (24323): endothelin-1 preproprotein [K16366]
- Edn2 (24324): endothelin-2 precursor [K16367]
- Pgrmc1 (291948): membrane-associated progesterone receptor component 1 [K17278]
- Pgrmc2 (361940): membrane-associated progesterone receptor component 2 [K17278]
- Penk (29237): proenkephalin-A precursor [K18832]
- Rln1 (25616): prorelaxin 1 precursor [K21998]
- Insl3 (114215): insulin-like 3 precursor [K21999]
- Rln3 (266997): relaxin-3 precursor [K22000]
- Insl5 (102554482): LOW QUALITY PROTEIN: insulin-like peptide INSL5 [K22001]
- Kiss1 (289023): metastasis-suppressor KiSS-1 precursor [K23140]
- Npw (259224): neuropeptide W precursor [K23141]
- Ucn (29151): urocortin precursor [K23142]
- Pth2 (499149): tuberoinfundibular peptide of 39 residues precursor [K23143]
- Slurp1 (300016): secreted Ly-6/uPAR-related protein 1 [K23681]
- Slurp2 (315074): secreted Ly-6/uPAR-related protein 2 [K23682]
- Uts2b (378939): urotensin-2B precursor [K24267]
- Adm2 (399475): protein ADM2 preproprotein [K25343]
- Apela (103693925): apelin receptor early endogenous ligand [K25355]
- Lypd6 (679564): Ly-6/uPAR domain-containing protein 6 [K25367]
- Lypd6b (362133): Ly-6/uPAR domain-containing protein 6B [K25368]
- Lynx1 (300018): Ly-6/neurotoxin-like protein 1 [K25369]
- Galp (64568): galanin-like peptide precursor [K25482]
- Gpha2 (171158): glycoprotein hormone alpha-2 precursor [K25483]
- Gphb5 (366668): glycoprotein hormone beta-5 precursor [K25484]
- Nms (497196): neuromedin-S precursor [K25690]
- Nps (100360071): neuropeptide S precursor [K25691]
- Npvf (60570): pro-FMRFamide-related neuropeptide VF precursor [K25692]
- Qrfp (379044): orexigenic neuropeptide QRFP precursor [K25693]
- Spx (691138): spexin precursor [K25694]
- Vgf (29461): neurosecretory protein VGF precursor [K25695]
- Pnoc (25516): prepronociceptin precursor [K25696]
- Paqr9 (315904): membrane progestin receptor epsilon [K26170]
- Ogfrl1 (316290): opioid growth factor receptor-like protein 1 [K27951]
- Ogfr (83525): opioid growth factor receptor [K27951]
- Tspo2 (682829): translocator protein 2 isoform X2 [K28974]
